L-arginine degradation via AST pathway in Enterovibrio nigricans DSM 22720

Class: Amino-acid degradation. Proteins placed by automatic annotation (unreviewed entries).

Sub-pathway: L-glutamate and succinate from L-arginine
Step 4 of 5: succinylglutamate-semialdehyde dehydrogenase (EC 1.2.1.71). Genes: astD (SAMN02745132_01020, A0A1T4U8N5)
  N-succinyl-L-glutamate 5-semialdehyde + NAD(+) + H2O = N-succinyl-L-glutamate + NADH + 2 H(+) [RHEA:10812]
Step 5 of 5: succinylglutamate desuccinylase (EC 3.5.1.96). Genes: astE (SAMN02745132_03073, A0A1T4V2F3)
  N-succinyl-L-glutamate + H2O = L-glutamate + succinate [RHEA:15169]
